MapMan bin: Amino acid metabolism > biosynthesis > shikimate family > phenylalanine and tyrosine > arogenate dehydrogenase (ADH)
Species: Chlamydomonas reinhardtii
Database: MapMan bin assignment (PLAZA 5.0)
Identifier: 4.1.5.2.3
Parent bin: Amino acid metabolism > biosynthesis > shikimate family > phenylalanine and tyrosine

Genes assigned to this bin (1):
- CHLRE_06g278350v5 (uncharacterized protein)
